Organism: Chenopodium quinoa
Source: MapMan bin assignment (MapMan store resource 546)

Genes assigned to this bin (2):
- aur62032086-ra
- aur62040740-ra

MapMan bin: Protein translocation > chloroplast > inner envelope TIC translocation system > AAA-ATPase motor complex > FtsH12-FtsHi subcomplex > component FtsH12
Identifier: 23.1.3.4.1.1
Parent bin: Protein translocation > chloroplast > inner envelope TIC translocation system > AAA-ATPase motor complex > FtsH12-FtsHi subcomplex
